EMBL GEMs Prosthecomicrobium hirschii 16: Lysine biosynthesis
Organism: Prosthecomicrobium hirschii 16
3 reactions and 2 genes.
The model file names no subsystems; reactions are grouped by the subsystem or pathway that their identifiers have in BiGG, VMH, KEGG or MetaCyc, so a group may be only a fragment of its pathway.

- Acetyl-CoA + H2O + 2,3,4,5-Tetrahydrodipicolinate => Coenzyme A + N-Acetyl-L-2-amino-6-oxopimelate in the cytosol. L-2,3,4,5-tetrahydrodipicolinate N2-acetyltransferase (EC 2.3.1.89), encoded by WP_054359669.1.
- L-Glutamate + N-Acetyl-L-2-amino-6-oxopimelate <=> 2-Oxoglutarate + N6-Acetyl-LL-2,6-diaminoheptanedioate in the cytosol. E N-acetyl-L,L-diaminopimelate aminotransferase (EC 2.6.1.-), encoded by WP_054358666.1.
- H2O + N6-Acetyl-LL-2,6-diaminoheptanedioate <=> LL-2,6-Diaminoheptanedioate + Acetate in the cytosol. N-acetyl-L,L-diaminopimelate deacetylase (EC 3.5.1.47), no gene assigned.